One subsystem of EMBL GEMs Caldalkalibacillus thermarum TA2 A1, a genome-scale metabolic model of Caldalkalibacillus thermarum TA2 A1: 52 reactions and 59 genes.
The model file names no subsystems; reactions are grouped by the subsystem or pathway that their identifiers have in BiGG, VMH, KEGG or MetaCyc, so a group may be only a fragment of its pathway.

1. 2 Phosphoglycolate transport inout via proton symport
   H+ [extracellular space] + 2-Phosphoglycolate [extracellular space] <-> 2-Phosphoglycolate [cytosol] + H+ [cytosol]

2. N-Acetyl-D-glucosamine transport via PEP:Pyr PTS
   Phosphoenolpyruvate [cytosol] + N-Acetyl-D-glucosamine [extracellular space] -> N-Acetyl-D-glucosamine 6-phosphate [cytosol] + Pyruvate [cytosol]
   Genes: WP_007502828.1 and WP_007503830.1 and WP_007503832.1

3. L-arabinose transport via ABC system, EC 3.6.3.17
   ATP [cytosol] + H2O [cytosol] + L-Arabinose [extracellular space] -> ADP [cytosol] + L-Arabinose [cytosol] + H+ [cytosol] + Phosphate [cytosol]
   Genes: WP_007502756.1 and WP_007502758.1 and WP_042686326.1

4. L aspartate reversible transport via proton symport
   L-Aspartate [extracellular space] + H+ [extracellular space] <-> L-Aspartate [cytosol] + H+ [cytosol]
   Genes: WP_083813833.1

5. R R  butanediol transport
   R R 2 3 Butanediol [cytosol] <-> R R 2 3 Butanediol [extracellular space]

6. Calcium efflux  via ABC system, EC 3.6.3, 3.6.3.8
   ATP [cytosol] + Calcium [cytosol] + H2O [cytosol] -> ADP [cytosol] + H+ [cytosol] + Phosphate [cytosol] + Calcium [extracellular space]
   Genes: WP_007504290.1

7. Cadmium transport out via ABC system, EC 3.6.3.46
   ATP [cytosol] + Cadmium [cytosol] + H2O [cytosol] -> ADP [cytosol] + H+ [cytosol] + Phosphate [cytosol] + Cadmium [extracellular space]
   Genes: WP_007504433.1

8. Citrate transport in via Ni complex
   Citrate [extracellular space] + H+ [extracellular space] + Nickel [extracellular space] -> Citrate [cytosol] + H+ [cytosol] + Nickel [cytosol]

9. Cobalt transport via ABC system
   ATP [cytosol] + H2O [cytosol] + Co2+ [extracellular space] -> ADP [cytosol] + Co2+ [cytosol] + H+ [cytosol] + Phosphate [cytosol]
   Genes: WP_007505895.1 and WP_007505896.1 and WP_007505897.1

10. Copper export via ATPase, EC 3.6.3.4
   ATP [cytosol] + Cu2+ [cytosol] + H2O [cytosol] -> ADP [cytosol] + H+ [cytosol] + Phosphate [cytosol] + Cu2+ [extracellular space]
   Genes: WP_007502053.1 or WP_007503850.1

11. Cys Gly transport in via symport
   Cys-Gly [extracellular space] + H+ [extracellular space] -> Cys-Gly [cytosol] + H+ [cytosol]

12. Cytidine transport in via proton symport
   Cytidine [extracellular space] + H+ [extracellular space] -> Cytidine [cytosol] + H+ [cytosol]
   Genes: WP_007505734.1

13. D-alanine transport via proton symport
   D-Alanine [extracellular space] + H+ [extracellular space] <-> D-Alanine [cytosol] + H+ [cytosol]
   Genes: WP_007504054.1 or WP_007505288.1 or WP_007506091.1

14. Dextrin transport in via proton symport
   H+ [extracellular space] + Dextrin [extracellular space] -> H+ [cytosol] + Dextrin [cytosol]

15. D-serine transport via proton symport
   H+ [extracellular space] + D-Serine [extracellular space] <-> H+ [cytosol] + D-Serine [cytosol]
   Genes: WP_007504054.1

16. Iron (II) transport via ABC system
   ATP [cytosol] + H2O [cytosol] + Fe2+ [extracellular space] -> ADP [cytosol] + Fe2+ [cytosol] + H+ [cytosol] + Phosphate [cytosol]
   Genes: WP_007503329.1 or WP_007506342.1 or WP_042684967.1

17. Iron  III  dicitrate transport via ABC system
   ATP [cytosol] + H2O [cytosol] + 2 Citrate [extracellular space] + Fe3+ [extracellular space] -> ADP [cytosol] + 2 Citrate [cytosol] + Fe3+ [cytosol] + H+ [cytosol] + Phosphate [cytosol]
   Genes: WP_007504528.1 and WP_007504530.1 and WP_042685152.1

18. D-fructose transport via PEP:Pyr PTS
   Phosphoenolpyruvate [cytosol] + D-Fructose [extracellular space] -> D-Fructose 1-phosphate [cytosol] + Pyruvate [cytosol]
   Genes: WP_007504270.1

19. Galactitol transport via PEP:Pyr PTS
   Phosphoenolpyruvate [cytosol] + Galactitol [extracellular space] -> Galactitol 1-phosphate [cytosol] + Pyruvate [cytosol]

20. D-galacturonate transport via proton symport, reversible
   D-Galacturonate [extracellular space] + H+ [extracellular space] <-> D-Galacturonate [cytosol] + H+ [cytosol]
   Genes: WP_083813944.1

21. D-glucosamine transport via PEP:Pyr PTS
   Phosphoenolpyruvate [cytosol] + D-Glucosamine [extracellular space] -> D-Glucosamine 6-phosphate [cytosol] + Pyruvate [cytosol]
   Genes: WP_007503828.1 and WP_007503830.1 and WP_007503832.1

22. D-glucuronate transport via proton symport, reversible
   D-Glucuronate [extracellular space] + H+ [extracellular space] <-> D-Glucuronate [cytosol] + H+ [cytosol]
   Genes: WP_007504580.1 or WP_083813944.1

23. L-glutamine transport via ABC system, EC 3.6.3.21
   ATP [cytosol] + H2O [cytosol] + L-Glutamine [extracellular space] -> ADP [cytosol] + L-Glutamine [cytosol] + H+ [cytosol] + Phosphate [cytosol]
   Genes: WP_007502895.1 and WP_007502899.1 and WP_042686134.1

24. L-glutamate transport via ABC system, EC 3.6.3.21
   ATP [cytosol] + H2O [cytosol] + L-Glutamate [extracellular space] -> ADP [cytosol] + L-Glutamate [cytosol] + H+ [cytosol] + Phosphate [cytosol]
   Genes: WP_007502895.1 and WP_042684109.1

25. L glutamate transport via proton symport  reversible
   L-Glutamate [extracellular space] + H+ [extracellular space] <-> L-Glutamate [cytosol] + H+ [cytosol]
   Genes: WP_083813833.1

26. Na+/glutamate symport
   L-Glutamate [extracellular space] + Sodium [extracellular space] -> L-Glutamate [cytosol] + Sodium [cytosol]
   Genes: WP_083813833.1

27. Glycine betaine transport via ABC system
   ATP [cytosol] + H2O [cytosol] + Glycine betaine [extracellular space] -> ADP [cytosol] + Glycine betaine [cytosol] + H+ [cytosol] + Phosphate [cytosol]
   Genes: WP_007503676.1 and WP_007503677.1 and WP_007503678.1

28. Glycine betaine transport via proton symport, reversible
   Glycine betaine [extracellular space] + H+ [extracellular space] <-> Glycine betaine [cytosol] + H+ [cytosol]
   Genes: WP_007504223.1

29. Glycerol transport via uniport (facilitated diffusion)
   Glycerol [extracellular space] -> Glycerol [cytosol]
   Genes: WP_007504717.1

30. Hexadecanoate transport via proton symport
   H+ [periplasm] + Hexadecanoate (n-C16:0) [periplasm] -> H+ [cytosol] + Hexadecanoate (n-C16:0) [cytosol]
   Genes: WP_007503837.1

31. Hexanesulfonate transport via ABC system
   ATP [cytosol] + H2O [cytosol] + Hexanesulfonate [extracellular space] -> ADP [cytosol] + H+ [cytosol] + Phosphate [cytosol] + Hexanesulfonate [cytosol]

32. Mercury transport
   Hg2+ [extracellular space] <-> Hg2+ [cytosol]
   Genes: WP_042684686.1

33. Inositol transport in via ABC transport
   ATP [cytosol] + H2O [cytosol] + Myo-Inositol [extracellular space] -> ADP [cytosol] + H+ [cytosol] + Myo-Inositol [cytosol] + Phosphate [cytosol]
   Genes: WP_007503920.1 and WP_007503921.1 and WP_007503923.1 and WP_007503925.1

34. Lactose transport via ABC system (import)
   ATP [cytosol] + H2O [cytosol] + Lactose [extracellular space] -> ADP [cytosol] + H+ [cytosol] + Lactose [cytosol] + Phosphate [cytosol]
   Genes: WP_007506394.1 and WP_007506395.1 and WP_007506396.1

35. Malate HNa lactate antiporter
   L-Lactate [cytosol] + Sodium [cytosol] + 2 H+ [extracellular space] + L-Malate [extracellular space] -> 2 H+ [cytosol] + L-Malate [cytosol] + L-Lactate [extracellular space] + Sodium [extracellular space]
   Genes: WP_007503842.1

36. MALTHPabc
   ATP [cytosol] + H2O [cytosol] + Maltoheptaose [extracellular space] -> ADP [cytosol] + H+ [cytosol] + Maltoheptaose [cytosol] + Phosphate [cytosol]

37. D-mannose transport via PEP:Pyr PTS
   Phosphoenolpyruvate [cytosol] + D-Mannose [extracellular space] -> D-Mannose 6-phosphate [cytosol] + Pyruvate [cytosol]
   Genes: WP_007503830.1 and WP_007503832.1 and WP_007504270.1

38. L-methionine transport via ABC system
   ATP [cytosol] + H2O [cytosol] + L-Methionine [extracellular space] -> ADP [cytosol] + H+ [cytosol] + L-Methionine [cytosol] + Phosphate [cytosol]
   Genes: WP_007504891.1 and WP_007504893.1 and WP_042685312.1

39. L methionine S oxide transport via ABC system
   ATP [cytosol] + H2O [cytosol] + L Methionine S oxide [extracellular space] -> ADP [cytosol] + H+ [cytosol] + Phosphate [cytosol] + L Methionine S oxide [cytosol]
   Genes: WP_007504891.1 and WP_007504893.1 and WP_042685312.1

40. Magnesium transport in/out via permease (no H+)
   Magnesium [extracellular space] -> Magnesium [cytosol]
   Genes: WP_007503531.1

41. Manganese transport via ABC system, EC 3.6.3.35
   ATP [cytosol] + H2O [cytosol] + Mn2+ [extracellular space] -> ADP [cytosol] + H+ [cytosol] + Mn2+ [cytosol] + Phosphate [cytosol]
   Genes: WP_007504165.1 and WP_007504166.1

42. Ammonia ireversible transport (periplasm)
   H+ [periplasm] + Ammonium [periplasm] -> H+ [cytosol] + Ammonium [cytosol]
   Genes: WP_007505480.1

43. Octadecenoate transport via proton symport
   H+ [periplasm] + Octadecenoate (n-C18:1) [periplasm] -> H+ [cytosol] + Octadecenoate (n-C18:1) [cytosol]

44. PACt2r
   H+ [extracellular space] + Phenylacetic acid [extracellular space] <-> H+ [cytosol] + Phenylacetic acid [cytosol]

45. Pdima translocase
   Phthiocerol dimycocerosate A (Mtb) [cytosol] -> Phthiocerol dimycocerosate A (Mtb) [extracellular space]

46. Phosphate transport in/out via three Na+ symporter
   3 Sodium [extracellular space] + Phosphate [extracellular space] -> 3 Sodium [cytosol] + Phosphate [cytosol]
   Genes: WP_007505102.1 or WP_083813884.1

47. Raffinose transport in via proton symport
   H+ [extracellular space] + Raffinose [extracellular space] -> H+ [cytosol] + Raffinose [cytosol]

48. Sulfate transport in via proton symport
   H+ [extracellular space] + Sulfate [extracellular space] -> H+ [cytosol] + Sulfate [cytosol]
   Genes: WP_007504795.1 or WP_007505460.1

49. Sulfur diffusion
   Sulfur [extracellular space] <-> Sulfur [cytosol]
   Genes: none (spontaneous)

50. Thymidine transport in via proton symport
   H+ [extracellular space] + Thymidine [extracellular space] -> H+ [cytosol] + Thymidine [cytosol]
   Genes: WP_007505734.1

51. Trehalose transport via PEP:Pyr PTS, EC 2.7.1.69
   Phosphoenolpyruvate [cytosol] + Trehalose [extracellular space] -> Pyruvate [cytosol] + Alpha,alpha'-Trehalose 6-phosphate [cytosol]
   Genes: WP_007503721.1 and WP_007503830.1 and WP_007503832.1

52. Zinc transport via ABC system, EC 3.6.3.5
   ATP [cytosol] + H2O [cytosol] + Zinc [extracellular space] -> ADP [cytosol] + H+ [cytosol] + Phosphate [cytosol] + Zinc [cytosol]
   Genes: WP_007504165.1 and WP_007504166.1

Genes: WP_007502828.1, WP_007503830.1, WP_007503832.1, WP_007502756.1, WP_007502758.1, WP_042686326.1, WP_083813833.1, WP_007504290.1, WP_007504433.1, WP_007505895.1, WP_007505896.1, WP_007505897.1, WP_007502053.1, WP_007503850.1, WP_007505734.1, WP_007504054.1, WP_007505288.1, WP_007506091.1, WP_007503329.1, WP_007506342.1, WP_042684967.1, WP_007504528.1, WP_007504530.1, WP_042685152.1, WP_007504270.1, WP_083813944.1, WP_007503828.1, WP_007504580.1, WP_007502895.1, WP_007502899.1, WP_042686134.1, WP_042684109.1, WP_007503676.1, WP_007503677.1, WP_007503678.1, WP_007504223.1, WP_007504717.1, WP_007503837.1, WP_042684686.1, WP_007503920.1, WP_007503921.1, WP_007503923.1, WP_007503925.1, WP_007506394.1, WP_007506395.1, WP_007506396.1, WP_007503842.1, WP_007504891.1, WP_007504893.1, WP_042685312.1, WP_007503531.1, WP_007504165.1, WP_007504166.1, WP_007505480.1, WP_007505102.1, WP_083813884.1, WP_007504795.1, WP_007505460.1, WP_007503721.1

Subsystem: Transport